Organism: Mus musculus (translated from human by orthology)

Regulation collected from pathway and interaction resources:
E2f4 (Transcription factor E2F4) regulates transcription of [this gene product] [HTRIdb; PMID 17531812]

Target: Dchs2
Identifier: A0A0A6YW72